Polypeptide chain elongation in Candidatus Accumulibacter phosphatis

Class: Protein biosynthesis. Proteins placed by automatic annotation (unreviewed entries).

Other members. Genes: efp (ACCUM_2457, A0A5S4EHZ6)
